# Secondary metabolism > phenolics > flavonoid biosynthesis > dihydroflavonols > flavanone 3-hydroxylase

Organism: Helianthus annuus
Source: MapMan bin assignment (PLAZA 5.0)

Genes assigned to this bin (1):
- HanXRQChr16g0531451

Identifier: 9.2.2.5.3
Parent bin: Secondary metabolism > phenolics > flavonoid biosynthesis > dihydroflavonols
